Asparagine Biosynthesis (PW404918)

Organism: Neisseria macacae ATCC 33926
Category: Metabolic
Propagated by homology from PW000813

Summary
Asparagine is an amino acid used in protein synthesis, specifically the biosynthesis of glycoproteins. In E.coli, L-asparagine can be synthesized from L-aspartic acid by either utilizing asparagine synthetase B with L-glutamine or ammonia. Both reactions are driven by ATP however the reaction with ammonia utilizes both asparagine synthetase B and aspartate-ammonia ligase.

Proteins
Ribosomal RNA small subunit methyltransferase D; Aminotransferase; 5-methyltetrahydropteroyltriglutamate--homocysteine methyltransferase

Genes in the diagram
rsgA, rsmD, tyrB, metE2, ansA

Compounds and other labels in the diagram
Adenosine monophosphate; Adenosine triphosphate; Ammonium; Hydrogen Ion; L-Asparagine; L-Aspartic acid; L-Glutamic acid; L-Glutamine; Oxalacetic acid; Oxoglutaric acid; Pyrophosphate; Water